A KEGG organism pathway
Organism: Brevibacillus humidisoli (Prokaryotes > Bacteria > Bacilli > Brevibacillus)
Derived from the reference map by orthology, which does not show that the pathway is active here.

Genes
LOK74_02620: M15 family metallopeptidase [K08641; EC 3.4.13.22]
LOK74_12115: D-alanine--D-alanine ligase [K01921; EC 6.3.2.4]
alr (LOK74_23655): alanine racemase [K01775; EC 5.1.1.1]
LOK74_09255: UDP-N-acetylmuramoyl-tripeptide--D-alanyl-D-alanine ligase [K01929; EC 6.3.2.10]
LOK74_12105: UDP-N-acetylmuramoyl-tripeptide--D-alanyl-D-alanine ligase [K01929; EC 6.3.2.10]
mraY (LOK74_05305): phospho-N-acetylmuramoyl-pentapeptide-transferase [K01000; EC 2.7.8.13]
murG (LOK74_05320): undecaprenyldiphospho-muramoylpentapeptide beta-N-acetylglucosaminyltransferase [K02563; EC 2.4.1.227]
LOK74_04735: D-alanyl-D-alanine carboxypeptidase family protein [K07260; EC 3.4.17.14]
LOK74_08340: M15 family metallopeptidase [K07260; EC 3.4.17.14]
LOK74_18490: VanW family protein [K18346]

This pathway is Vancomycin resistance - Brevibacillus humidisoli.
KEGG pathway bhui01502
Class: Human Diseases > Drug resistance: antimicrobial
